NIFK: predicted functional interactions
Reactome functional interaction network. Organism: Homo sapiens.

- NIFK has a predicted functional interaction (classifier score) with DKC1 (0.88), EBNA1BP2 (0.88), FBL (0.91), GTPBP4 (0.91), HEATR1 (0.96), MAK16 (0.89), NAT10 (0.97), NOP16 (0.91), NOP2 (0.89), NOP56 (0.88), RBM28 (0.91), RPL7L1 (0.88), RRP1 (0.88), RRP1B (0.89).